Organism: Hippolais icterina. Proteins placed by automatic annotation (unreviewed entries).

Sub-pathway: isocitrate from oxaloacetate
Step 2 of 2: aconitate hydratase (EC 4.2.1.3). Genes: Aco2 (HIPICT_R11111, A0A7L2LS35)
  citrate = D-threo-isocitrate [RHEA:10336]

Sub-pathway: succinate from succinyl-CoA (ligase route)
Step 1 of 1: succinate--CoA ligase (ADP-forming) (EC 6.2.1.5). Genes: Sucla2 (HIPICT_R07018, A0A7L2M9B0)
  succinate + ATP + CoA = succinyl-CoA + ADP + phosphate [RHEA:17661]
Step 1 of 1: succinate--CoA ligase (GDP-forming) (EC 6.2.1.4). Genes: Suclg2 (HIPICT_R01422, A0A7L2LTF9)
  GTP + succinate + CoA = succinyl-CoA + GDP + phosphate [RHEA:22120]

Sub-pathway: fumarate from succinate (eukaryal route)
Step 1 of 1: succinate dehydrogenase (EC 1.3.5.1). Genes: Sdhb (HIPICT_R08022, A0A7L2M1G6)
  a quinone + succinate = fumarate + a quinol [RHEA:40523]

Sub-pathway: (S)-malate from fumarate
Step 1 of 1: fumarate hydratase (EC 4.2.1.2). Genes: Fh (HIPICT_R08346, A0A7L2LSR9)
  (S)-malate = fumarate + H2O [RHEA:12460]

Pathway: tricarboxylic acid cycle (carbohydrate metabolism) in Hippolais icterina.
